# Drug metabolism - other enzymes - Salvelinus sp. IW2-2015 (Arctic char)
KEGG pathway salp00983
Organism: Salvelinus sp. IW2-2015 (Arctic char) (Eukaryotes > Animals > Fishes > other Teleostei)
Derived from the reference map by orthology, which does not show that the pathway is active here.
Class: Metabolism > Xenobiotics biodegradation and metabolism

## Reactions
* Capecitabine (JAN/USP/INN) => 5'-Deoxy-5-fluorocytidine. Capecitabine + H2O <=> 5'-Deoxy-5-fluorocytidine + 1-Pentanol + CO2 (R08220, EC 3.1.1.1). Catalysed by carboxylesterase 2: ces2b (111962483).
* 5'-Deoxy-5-fluorocytidine => Doxifluridine (JP19/INN). 5'-Deoxy-5-fluorocytidine + H2O <=> 5'-Deoxy-5-fluorouridine + Ammonia (R08221, EC 3.5.4.5). Catalysed by cytidine deaminase: 111969692, 111973187, cdaa (111976419), zgc:103586 (111981360); cytidine deaminase: 112072646.
* Fluorouracil (JP19/USP/INN) => 5,6-Dihydro-5-fluorouracil. 5-FU + NADPH + H+ <=> 5,6-Dihydro-5-fluorouracil + NADP+ (R08226, EC 1.3.1.2). Catalysed by dihydropyrimidine dehydrogenase (NADP+): dpydb (111956525), dpyda.1 (111973028).
* 5,6-Dihydro-5-fluorouracil => alpha-Fluoro-beta-ureidopropionic acid. 5,6-Dihydro-5-fluorouracil + H2O <=> alpha-Fluoro-beta-ureidopropionic acid (R08227, EC 3.5.2.2). Catalysed by dihydropyrimidinase: dpys (111964948).
* alpha-Fluoro-beta-ureidopropionic acid => alpha-Fluoro-beta-alanine. alpha-Fluoro-beta-ureidopropionic acid + H2O <=> alpha-Fluoro-beta-alanine + CO2 + Ammonia (R08228, EC 3.5.1.6). Catalysed by beta-ureidopropionase: upb1 (111957763).
* Fluorouracil (JP19/USP/INN) <=> 5-Fluorouridine. 5-FU + alpha-D-Ribose 1-phosphate <=> 5-Fluorouridine + Orthophosphate (R08229, EC 2.4.2.3). Catalysed by uridine phosphorylase: upp2 (111959534), 111974528, upp1 (112076053), 112078232.
* 5-Fluorouridine => 5-Fluorouridine monophosphate. 5-Fluorouridine + ATP <=> 5-Fluorouridine monophosphate + ADP (R08232, EC 2.7.1.48). Catalysed by uridine kinase: uck1 (111963787), uckl1a (111966657), 111971198, 111975769, si:ch211-243j20.2 (112068131), uck2b (112069548), 112080640.
* 5-Fluorouridine monophosphate => 5-Fluorouridine diphosphate. ATP + 5-Fluorouridine monophosphate <=> ADP + 5-Fluorouridine diphosphate (R11891, EC 2.7.4.14). Catalysed by UMP-CMP kinase: cmpk1 (111956583), 111971837, 111979498.
* 5-Fluorouridine diphosphate => 5-Fluorodeoxyuridine diphosphate. 5-Fluorodeoxyuridine diphosphate + Thioredoxin disulfide + H2O <=> 5-Fluorouridine diphosphate + Thioredoxin (R11893, EC 1.17.4.1). Catalysed by ribonucleoside-diphosphate reductase subunit M1: 111950589, 111980701; ribonucleoside-diphosphate reductase subunit M2: 111954357, rrm2 (111972586).
* 5-Fluorodeoxyuridine diphosphate => 5-Fluorodeoxyuridine triphosphate. ATP + 5-Fluorodeoxyuridine diphosphate <=> ADP + 5-Fluorodeoxyuridine triphosphate (R11895, EC 2.7.4.6). Catalysed by nucleoside-diphosphate kinase: 111967826, 111969701, 111978402, 111980449, 111980681, nme4 (111981539), nme3 (111981541), nme6 (112072457), nme7 (112074174).
* 5-Fluorodeoxyuridine triphosphate => 5-Fluorodeoxyuridine monophosphate. 5-Fluorodeoxyuridine triphosphate + H2O <=> 5-Fluorodeoxyuridine monophosphate + Diphosphate (R11896, EC 3.6.1.23). Catalysed by dUTP diphosphatase: dut (112078471).
* 5-Fluorodeoxyuridine monophosphate => 5-Fluorodeoxyuridine diphosphate. ATP + 5-Fluorodeoxyuridine monophosphate <=> ADP + 5-Fluorodeoxyuridine diphosphate (R11892, EC 2.7.4.14). Catalysed by UMP-CMP kinase: cmpk1, 111971837, 111979498.
* 5-Fluorouridine diphosphate => 5-Fluorouridine triphosphate. ATP + 5-Fluorouridine diphosphate <=> ADP + 5-Fluorouridine triphosphate (R11894, EC 2.7.4.6). Catalysed by nucleoside-diphosphate kinase: 111967826, 111969701, 111978402, 111980449, 111980681, nme4, nme3, nme6, nme7.
* Floxuridine (USP/INN) => 5-Fluorodeoxyuridine monophosphate. 5-Fluorodeoxyuridine + ATP <=> 5-Fluorodeoxyuridine monophosphate + ADP (R08233, EC 2.7.1.21). Catalysed by thymidine kinase: tk2 (111969561), 111975178, tk1 (112074527).
* Fluorouracil (JP19/USP/INN) => 5-Fluorouridine monophosphate. 5-FU + 5-Phospho-alpha-D-ribose 1-diphosphate <=> 5-Fluorouridine monophosphate + Diphosphate (R08231, EC 2.4.2.10). Catalysed by uridine monophosphate synthetase: 111974101, 111974340.
* Mercaptopurine (INN) => 6-Thiourate. 6-Mercaptopurine + 2 H2O + 2 Oxygen <=> 6-Thiourate + 2 Hydrogen peroxide (R08235, EC 1.17.3.2). Catalysed by xanthine dehydrogenase/oxidase: 112071841.
* Mercaptopurine (INN) => 6-Methylmercaptopurine. 6-Mercaptopurine + S-Adenosyl-L-methionine <=> 6-Methylmercaptopurine + S-Adenosyl-L-homocysteine (R08236, EC 2.1.1.67). Catalysed by thiopurine S-methyltransferase: tpmt (111955315).
* 6-Methylmercaptopurine => 6-Methylthiopurine 5'-monophosphate ribonucleotide. 6-Methylmercaptopurine + 5-Phospho-alpha-D-ribose 1-diphosphate <=> 6-Methylthiopurine 5'-monophosphate ribonucleotide + Diphosphate (R08238, EC 2.4.2.8). Catalysed by hypoxanthine phosphoribosyltransferase: 111952122, hprt1 (111967272), 112070899.
* Mercaptopurine (INN) => 6-Thioinosine-5'-monophosphate. 6-Mercaptopurine + 5-Phospho-alpha-D-ribose 1-diphosphate <=> 6-Thioinosine-5'-monophosphate + Diphosphate (R08237, EC 2.4.2.8). Catalysed by hypoxanthine phosphoribosyltransferase: 111952122, hprt1, 112070899.
* 6-Thioinosine-5'-monophosphate => 6-Methylthiopurine 5'-monophosphate ribonucleotide. 6-Thioinosine-5'-monophosphate + S-Adenosyl-L-methionine <=> 6-Methylthiopurine 5'-monophosphate ribonucleotide + S-Adenosyl-L-homocysteine (R08239, EC 2.1.1.67). Catalysed by thiopurine S-methyltransferase: tpmt.
* 6-Thioinosine-5'-monophosphate => 6-Thioxanthine 5'-monophosphate. 6-Thioinosine-5'-monophosphate + NAD+ + H2O <=> 6-Thioxanthine 5'-monophosphate + NADH + H+ (R08240, EC 1.1.1.205). Catalysed by IMP dehydrogenase: 111952332, 111961187, impdh2 (111966278), 111976608.
* 6-Thioxanthine 5'-monophosphate => 6-Thioguanosine monophosphate. 6-Thioxanthine 5'-monophosphate + ATP + L-Glutamine + H2O <=> 6-Thioguanosine monophosphate + AMP + Diphosphate + L-Glutamate (R08244, EC 6.3.5.2). Catalysed by GMP synthase (glutamine-hydrolysing): 112070387, 112072189.
* 6-Thioguanosine monophosphate => 6-Methylthioguanosine monophosphate. 6-Thioguanosine monophosphate + S-Adenosyl-L-methionine <=> 6-Methylthioguanosine monophosphate + S-Adenosyl-L-homocysteine (R08246, EC 2.1.1.67). Catalysed by thiopurine S-methyltransferase: tpmt.
* 6-Mercaptopurine ribonucleoside triphosphate => 6-Thioinosine-5'-monophosphate. 6-Mercaptopurine ribonucleoside triphosphate + H2O <=> 6-Thioinosine-5'-monophosphate + Diphosphate (R08243, EC 3.6.1.66). Catalysed by XTP/dITP diphosphohydrolase: itpa (111972272).
* Tioguanine (INN) => 6-Thioguanosine monophosphate. Thioguanine + 5-Phospho-alpha-D-ribose 1-diphosphate <=> 6-Thioguanosine monophosphate + Diphosphate (R08245, EC 2.4.2.8). Catalysed by hypoxanthine phosphoribosyltransferase: 111952122, hprt1, 112070899.
* Isoniazid (JP19/USP/INN) => N-Acetylisoniazid. Acetyl-CoA + Isoniazid <=> CoA + N-Acetylisoniazid (R08248, EC 2.3.1.5). Catalysed by arylamine N-acetyltransferase: 111969532, 111974736.
* Acetylhydrazine => N,N'-Diacetylhydrazine. Acetyl-CoA + Acetylhydrazine <=> CoA + N,N'-Diacetylhydrazine (R08250, EC 2.3.1.5). Catalysed by arylamine N-acetyltransferase: 111969532, 111974736.
* Hydrazine => Acetylhydrazine. Acetyl-CoA + Hydrazine <=> CoA + Acetylhydrazine (R11902, EC 2.3.1.5). Catalysed by arylamine N-acetyltransferase: 111969532, 111974736.
* Hepatotoxins => R-S-Glutathione. Hepatotoxins + Glutathione <=> R-S-Glutathione (R11905, EC 2.5.1.18). Catalysed by glutathione S-transferase: 111955053, 111956690, gstt2 (111958036), gstt2b (111963770), mgst2 (111965550), 111968110, mgst3b (111968802), gstt1a (111974560), 111977807, gsto1 (111978328), 111979654, 112071358, 112072913, 112078759, mgst1.1 (112078760); glutathione S-transferase P: 111965855, 111967603, 111967604.
* Irinotecan (INN) => SN-38. Irinotecan + H2O <=> SN-38 + 1,4'-Bipiperidine-1'-carboxylic acid (R08255, EC 3.1.1.1). Catalysed by carboxylesterase 2: ces2b.
* SN-38 => SN38 glucuronide. SN-38 + UDP-glucuronate <=> SN38 glucuronide + UDP (R08259, EC 2.4.1.17). Catalysed by glucuronosyltransferase: 111953811, 111955059, 111959582, ugt5g1 (111960251), 111961884, 111976621, 111980249, 112069004, 112070990, 112070991, 112072603.
* SN38 glucuronide => SN-38. SN38 glucuronide + H2O <=> SN-38 + D-Glucuronate (R08260, EC 3.2.1.31). Catalysed by beta-glucuronidase: 111963499, 111981126.
* NPC => SN-38. NPC + H2O <=> SN-38 + 4-Amino-1-piperidinecarboxylic acid (R08258, EC 3.1.1.1). Catalysed by carboxylesterase 2: ces2b.
* Isoniazid (JP19/USP/INN) => Isonicotinoyl radical. Isoniazid + Hydrogen peroxide <=> Isonicotinoyl radical + Diimine + 2 H2O (R11906, EC 1.11.2.2). Catalysed by myeloperoxidase: 111964113.
